Polypeptide chain elongation in Streptomyces calidiresistens

Class: Protein biosynthesis. Proteins placed by automatic annotation (unreviewed entries).

Other members. Genes: efp (FOE67_17475, A0A7W3XXS3)
